Protein lipoylation via endogenous pathway in Neisseria flavescens NRL30031/H210

Class: Protein modification. Proteins placed by automatic annotation (unreviewed entries).

Sub-pathway: protein N(6)-(lipoyl)lysine from octanoyl-[acyl-carrier-protein]
Step 1 of 2: lipoyl(octanoyl) transferase (EC 2.3.1.181). Genes: lipB (NEIFLAOT_00292, C0EK50)
  octanoyl-[ACP] + L-lysyl-[protein] = N(6)-octanoyl-L-lysyl-[protein] + holo-[ACP] + H(+) [RHEA:17665]
Step 2 of 2: lipoyl synthase (EC 2.8.1.8). Genes: lipA (NEIFLAOT_00291, C0EK49)
  [[Fe-S] cluster scaffold protein carrying a second [4Fe-4S](2+) cluster] + N(6)-octanoyl-L-lysyl-[protein] + 2 oxidized [2Fe-2S]-[ferredoxin] + 2 S-adenosyl-L-methionine + 4 H(+) = [[Fe-S] cluster scaffold protein] + N(6)-[(R)-dihydrolipoyl]-L-lysyl-[protein] + 4 Fe(3+) + 2 hydrogen sulfide + 2 5'-deoxyadenosine + 2 L-methionine + 2 reduced [2Fe-2S]-[ferredoxin] [RHEA:16585]
